Organism: Duganella flavida. Proteins placed by automatic annotation (unreviewed entries).

Sub-pathway: CoA from (R)-pantothenate
Step 1 of 5: pantothenate kinase (EC 2.7.1.33). Genes: coaX (GTP46_02560, A0A6L8K4W2)
  (R)-pantothenate + ATP = (R)-4'-phosphopantothenate + ADP + H(+) [RHEA:16373]
Step 3 of 5: phosphopantothenoylcysteine decarboxylase (EC 4.1.1.36); phosphopantothenate--cysteine ligase (CTP) (EC 6.3.2.5). Genes: coaBC (GTP46_15375, A0A6L8KHP6)
  N-[(R)-4-phosphopantothenoyl]-L-cysteine + H(+) = (R)-4'-phosphopantetheine + CO2 [RHEA:16793]
  (R)-4'-phosphopantothenate + L-cysteine + CTP = N-[(R)-4-phosphopantothenoyl]-L-cysteine + CMP + diphosphate + H(+) [RHEA:19397]
Step 4 of 5: pantetheine-phosphate adenylyltransferase (EC 2.7.7.3). Genes: coaD (GTP46_09565, A0A6L8K6L4), coaD (GTP46_21345, A0A6L8KFZ6)
  (R)-4'-phosphopantetheine + ATP + H(+) = 3'-dephospho-CoA + diphosphate [RHEA:19801]
Step 5 of 5: dephospho-CoA kinase (EC 2.7.1.24). Genes: coaE (GTP46_03705, A0A6L8K4C0)
  3'-dephospho-CoA + ATP = ADP + CoA + H(+) [RHEA:18245]

Pathway: coenzyme A biosynthesis (cofactor biosynthesis) in Duganella flavida.
